Glycolysis / Gluconeogenesis in Taylorella asinigenitalis MCE3
Subsystem of EMBL GEMs Taylorella asinigenitalis MCE3, a genome-scale metabolic model of Taylorella asinigenitalis MCE3. It holds 20 reactions and 17 genes.
The model file names no subsystems; reactions are grouped by the subsystem or pathway that their identifiers have in BiGG, VMH, KEGG or MetaCyc, so a group may be only a fragment of its pathway.

1. Alcohol dehydrogenase (ethanol, NADP) (ALCD2y), EC 1.1.1.1, 1.1.1.184, 1.1.1.2
   Ethanol + NADP+ ⇌ Acetaldehyde + H+ + NADPH  (cytosol)
   Genes: WP_014110967.1

2. Enolase (ENO), EC 4.2.1.11
   D-Glycerate 2-phosphate ⇌ H2O + Phosphoenolpyruvate  (cytosol)
   Genes: WP_014111702.1

3. Pyruvate kinase (PYK), EC 2.7.1.40
   ADP + H+ + Phosphoenolpyruvate → ATP + Pyruvate  (cytosol)
   Genes: WP_014111212.1

4. L-lactate dehydrogenase (LDH_L), EC 1.1.1.27
   L-Lactate + NAD+ ⇌ H+ + NADH + Pyruvate  (cytosol)

5. Pyruvate dehydrogenase (PDH), EC 2.3.1.12
   CoA + NAD+ + Pyruvate → Acetyl-CoA + CO2 + NADH  (cytosol)
   Genes: (WP_014111566.1 and WP_014111567.1 and WP_014111568.1) or (WP_014111567.1 and WP_014111568.1 and WP_014111638.1)

6. Phosphoenolpyruvate synthase (PPS), EC 2.7.9.2
   ATP + H2O + Pyruvate → AMP + 2 H+ + Phosphoenolpyruvate + Phosphate  (cytosol)
   Genes: WP_014111536.1

7. Fructose-bisphosphate aldolase (FBA), EC 4.1.2.13
   D-Fructose 1,6-bisphosphate ⇌ Dihydroxyacetone phosphate + Glyceraldehyde 3-phosphate  (cytosol)
   Genes: WP_014111961.1

8. Triose-phosphate isomerase (TPI), EC 5.3.1.1
   Dihydroxyacetone phosphate ⇌ Glyceraldehyde 3-phosphate  (cytosol)
   Genes: WP_028884169.1

9. Fructose 6-phosphate aldolase (F6PA), EC 4.1.2
   D-Fructose 6-phosphate ⇌ Dihydroxyacetone + Glyceraldehyde 3-phosphate  (cytosol)

10. Glyceraldehyde-3-phosphate dehydrogenase (GAPD), EC 1.2.1.59
   Glyceraldehyde 3-phosphate + NAD+ + Phosphate ⇌ 3-Phospho-D-glyceroyl phosphate + H+ + NADH  (cytosol)
   Genes: WP_014111964.1

11. Glyceraldehyde-3-phosphate dehydrogenase (NAD(P)+) (phosphorylating) (GAPDi_nadp), EC 1.2.1.59
   3-Phospho-D-glyceroyl phosphate + H+ + NADPH → Glyceraldehyde 3-phosphate + NADP+ + Phosphate  (cytosol)
   Genes: WP_014111964.1

12. Phosphoglycerate kinase (PGK), EC 2.7.2.3
   3-Phospho-D-glycerate + ATP ⇌ 3-Phospho-D-glyceroyl phosphate + ADP  (cytosol)
   Genes: WP_014111963.1

13. Fructose-bisphosphatase (FBP), EC 3.1.3.11
   D-Fructose 1,6-bisphosphate + H2O → D-Fructose 6-phosphate + Phosphate  (cytosol)
   Genes: WP_014111254.1

14. Glucose 6 phosphate isomerase (G6PI3), EC 5.3.1.9
   Beta D glucose 6 phosphate ⇌ D-Fructose 6-phosphate  (cytosol)
   Genes: WP_014111885.1

15. Glucose-6-phosphate isomerase (PGI), EC 5.3.1.9
   D-Glucose 6-phosphate ⇌ D-Fructose 6-phosphate  (cytosol)
   Genes: WP_014111885.1

16. Glycine-cleavage complex (GCCc), EC 1.8.1.4
   NAD+ + Dihydrolipolprotein → H+ + NADH + Lipoylprotein  (cytosol)

17. Phosphoglycerate mutase (PGM), EC 5.4.2.12
   D-Glycerate 2-phosphate ⇌ 3-Phospho-D-glycerate  (cytosol)
   Genes: WP_044977875.1 or WP_044978083.1

18. Glycogen phosphorylase (GLCP)
   Glycogen + Phosphate → D-Glucose 1-phosphate  (cytosol)

19. Glucose-1-phosphate adenylyltransferase (GLGC), EC 2.7.7.27
   ATP + D-Glucose 1-phosphate + H+ → ADPglucose + Diphosphate  (cytosol)
   Genes: WP_044978116.1

20. Glycogen synthase (ADPGlc) (GLCS1), EC 2.4.1.21
   ADPglucose → ADP + Glycogen + H+  (cytosol)

Genes: WP_014110967.1, WP_014111702.1, WP_014111961.1, WP_014111254.1, WP_014111885.1, WP_014111964.1, WP_044978116.1, WP_014111566.1, WP_014111567.1, WP_014111568.1, WP_014111638.1, WP_014111963.1, WP_044977875.1, WP_044978083.1, WP_014111536.1, WP_014111212.1, WP_028884169.1